Araip.8505Z targets
Arachis ipaensis, PlantRegMap

Method: promoter motif matches that lie in conserved elements or pass the FunTFBS conservation filter

Targets with a functional binding site (FunTFBS) (15):
Araip.P1310, Araip.GWA4Z, Araip.GP1XI, Araip.2ES9V, Araip.K9WLP, Araip.83NI5, Araip.BW1KJ, Araip.Y20MJ, Araip.U02EG, Araip.DJY7D, Araip.43A8H, Araip.30T0R, Araip.AEN35, Araip.KGX8X, Araip.967BH

Targets with a motif in a conserved element (135):
Araip.EVM1G, Araip.Y2M0K, Araip.V9EKQ, Araip.GVH0P, Araip.4Y7PA, Araip.7P78Q, Araip.93VW8, Araip.72ZCG, Araip.MP4SQ, Araip.PK7HW, Araip.34WP9, Araip.SWM39, Araip.N2UTX, Araip.DTX6D, Araip.QRJ07, Araip.X7J6D, Araip.W4GJ9, Araip.6YJ7D, Araip.R7KND, Araip.Z8XGI, Araip.I6EYC, Araip.G2BMD, Araip.87M6M, Araip.KT1I1, Araip.24JYL,
Araip.6Y440, Araip.B3L67, Araip.L2IUK, Araip.K3VAQ, Araip.54XF5, Araip.I5RIR, Araip.W3YFG, Araip.F4XUG, Araip.69K1T, Araip.TIT4D, Araip.36VDQ, Araip.RND4F, Araip.ZJ8ZP, Araip.J2I9F, Araip.D5K21, Araip.417B9, Araip.U5K69, Araip.FJ0ZG, Araip.L8CX3, Araip.YN88K, Araip.SE9JY, Araip.007DT, Araip.KVB6S, Araip.6WG88, Araip.U6S02,
Araip.5Q6DZ, Araip.4KB77, Araip.14ENN, Araip.562CH, Araip.9R9Z3, Araip.48IGB, Araip.72DQ8, Araip.H9PPE, Araip.LY6U4, Araip.QQ9AR, Araip.EKK4C, Araip.ZP1N0, Araip.48LIT, Araip.KUC1G, Araip.KYJ1N, Araip.805EH, Araip.NH8ZA, Araip.QN360, Araip.038T5, Araip.D8K5Y, Araip.AVV74, Araip.XER0C, Araip.SN4DF, Araip.W5ZI5, Araip.VR8QA,
Araip.2YY4D, Araip.C3VLM, Araip.F7V65, Araip.M8XLR, Araip.2X2JD, Araip.70W7G, Araip.8Z0D8, Araip.C1U1P, Araip.69F45, Araip.X8ENM, Araip.Y8LJ5, Araip.A5SZZ, Araip.74PVC, Araip.1A8RZ, Araip.B92VG, Araip.YUE3B, Araip.4F25B, Araip.WN5RZ, Araip.ZC9ZN, Araip.97MHJ, Araip.CHF3L, Araip.F073Z, Araip.PQA88, Araip.Y5YXN, Araip.L5XGY,
Araip.84C8F, Araip.14FTC, Araip.J78KM, Araip.TT5YQ, Araip.WV3GX, Araip.XFW7H, Araip.IS8W9, Araip.RRN4K, Araip.68K5U, Araip.104DY, Araip.JRC5H, Araip.CI752, Araip.1F19V, Araip.YAP87, Araip.M1IPR, Araip.V8DA0, Araip.R8A5S, Araip.B24BJ, Araip.1LL57, Araip.7P728, Araip.JSZ6P, Araip.WFX6W, Araip.Z3HBF, Araip.UD1D7, Araip.7QP8H,
Araip.PZE6T, Araip.9LQ1M, Araip.DH7JW, Araip.B5P01, Araip.SVN4N, Araip.BQL2U, Araip.SXW5Q, Araip.JUM79, Araip.ZT19F, Araip.U1RD3
